263819.5 (emmamglass/ProbioticsAndWomensHealth): Toluene degradation
Organism: Yersinia aleksiciae
6 reactions and 3 genes.
The model file names no subsystems; reactions are grouped by the subsystem or pathway that their identifiers have in BiGG, VMH, KEGG or MetaCyc, so a group may be only a fragment of its pathway.
Gene identifiers with a prefix, such as adv:DJ533_11015, appear to be sequence matches in KEGG and can belong to other species.

- Toluol + NADPH + O2 + H+ => o-Cresol + H2O + NADP in the cytosol. Toluene,NADPH:oxogen oxidoreductase (2-hydroxylating) (EC 1.14.13.7), encoded by adv:DJ533_11015.
- NADPH + O2 + H+ + o-Cresol => 3-Methylcatechol + H2O + NADP in the cytosol. o-Cresol,NADPH:oxogen oxidoreductase (2-hydroxylating) (EC 1.14.13.7), encoded by adv:DJ533_11015.
- 2-Chloro-5-methyl-cis-dienelactone + H2O <=> 2-Chloro-5-methylmaleylacetate + H+ in the cytosol. Dienelactone Hydrolase (EC 3.1.1.45), encoded by yak:ACZ76_10480.
- 3-Chloro-2-methylmaleylacetate + H+ => 3-Chloro-2-methyldienelactone + H2O in the cytosol. Dienelactone Hydrolase (EC 3.1.1.45), encoded by yak:ACZ76_10480.
- 4-Methylmuconolactone => H+ + 3-Methyl-cis,cis-muconate in the cytosol. 4-Methylmuconolactone lyase (decyclizing) (EC 5.5.1.1, 5.5.1.7), encoded by mph:MLP_40790.
- 3-Methyl-cis,cis-muconate + H+ <=> 3-Methylmuconolactone in the cytosol. muconate cycloisomerase (EC 5.5.1.1), encoded by mph:MLP_40790.